A KEGG organism pathway
Organism: Gardnerella swidsinskii (Prokaryotes > Bacteria > Actinomycetota > Gardnerella)
The steps and any description are KEGG's general ones. This genome's genes are matched to them by orthology.

## Reaction sequence 1 (genes listed for only part of it)
Step 1: Phosphoenolpyruvate + D-Erythrose 4-phosphate => 2-Dehydro-3-deoxy-D-arabino-heptonate 7-phosphate. Phosphoenolpyruvate + D-Erythrose 4-phosphate + H2O <=> 2-Dehydro-3-deoxy-D-arabino-heptonate 7-phosphate + Orthophosphate (R01826, EC 2.5.1.54). Catalysed by 3-deoxy-7-phosphoheptulonate synthase: K9E37_04210.
Step 2: 2-Dehydro-3-deoxy-D-arabino-heptonate 7-phosphate => 3-Dehydroquinate. 2-Dehydro-3-deoxy-D-arabino-heptonate 7-phosphate <=> 3-Dehydroquinate + Orthophosphate (R03083, EC 4.2.3.4). Catalysed by shikimate kinase / 3-dehydroquinate synthase: K9E37_05000.
Step 3: 3-Dehydroquinate <=> 3-Dehydroshikimate. 3-Dehydroquinate <=> 3-Dehydroshikimate + H2O (R03084, EC 4.2.1.10). Catalysed by 3-dehydroquinate dehydratase II: K9E37_05005.
Step 4: 3-Dehydroshikimate <=> Shikimate. Reaction R02413. No gene is listed for this step.
Step 5: Shikimate => Shikimate 3-phosphate. ATP + Shikimate <=> ADP + Shikimate 3-phosphate (R02412, EC 2.7.1.71). Catalysed by shikimate kinase / 3-dehydroquinate synthase: K9E37_05000.
Step 6: Shikimate 3-phosphate <=> 5-O-(1-Carboxyvinyl)-3-phosphoshikimate. Phosphoenolpyruvate + Shikimate 3-phosphate <=> Orthophosphate + 5-O-(1-Carboxyvinyl)-3-phosphoshikimate (R03460, EC 2.5.1.19). Catalysed by 3-phosphoshikimate 1-carboxyvinyltransferase: aroA (K9E37_06230).
Step 7: 5-O-(1-Carboxyvinyl)-3-phosphoshikimate => Chorismate. 5-O-(1-Carboxyvinyl)-3-phosphoshikimate <=> Chorismate + Orthophosphate (R01714, EC 4.2.3.5). Catalysed by chorismate synthase: aroC (K9E37_04995).

## Reaction sequence 2
Step 1: Chorismate <=> Prephenate (R01715, EC 5.4.99.5). Catalysed by chorismate mutase: K9E37_03665; chorismate mutase / prephenate dehydratase: K9E37_05520.
Step 2: Prephenate => Phenylpyruvate. Prephenate <=> Phenylpyruvate + H2O + CO2 (R01373, EC 4.2.1.51). Catalysed by chorismate mutase / prephenate dehydratase: K9E37_05520.
Step 3: Phenylpyruvate <=> L-Phenylalanine. L-Phenylalanine + 2-Oxoglutarate <=> Phenylpyruvate + L-Glutamate (R00694, EC 2.6.1.1, 2.6.1.9). Catalysed by aspartate aminotransferase: K9E37_02505; histidinol-phosphate aminotransferase: hisC (K9E37_04300).

## Reaction sequence 3
Step 1: Chorismate <=> Prephenate. Reaction R01715 (K9E37_03665, K9E37_05520), as in step 1 of reaction sequence 2.
Step 2: Prephenate <=> 3-(4-Hydroxyphenyl)pyruvate. Prephenate + NAD+ <=> 3-(4-Hydroxyphenyl)pyruvate + CO2 + NADH + H+ (R01728, EC 1.3.1.12). Catalysed by prephenate dehydrogenase: K9E37_05525.
Step 3: 3-(4-Hydroxyphenyl)pyruvate <=> L-Tyrosine. L-Tyrosine + 2-Oxoglutarate <=> 3-(4-Hydroxyphenyl)pyruvate + L-Glutamate (R00734, EC 2.6.1.1, 2.6.1.9). Catalysed by aspartate aminotransferase: K9E37_02505; histidinol-phosphate aminotransferase: hisC.

## Further reactions
* Indoleglycerol phosphate <=> L-Tryptophan. L-Serine + Indoleglycerol phosphate <=> L-Tryptophan + D-Glyceraldehyde 3-phosphate + H2O (R02722, EC 4.2.1.20). Catalysed by tryptophan synthase beta chain: trpB (K9E37_03130).
* L-Arogenate => L-Phenylalanine. L-Arogenate <=> L-Phenylalanine + H2O + CO2 (R00691, EC 4.2.1.51). Catalysed by chorismate mutase / prephenate dehydratase: K9E37_05520.
* Indoleglycerol phosphate <=> Indole. Indoleglycerol phosphate <=> Indole + D-Glyceraldehyde 3-phosphate (R02340, EC 4.2.1.20). Catalysed by tryptophan synthase beta chain: trpB.
* Indole => L-Tryptophan. L-Serine + Indole <=> L-Tryptophan + H2O (R00674, EC 4.2.1.20). Catalysed by tryptophan synthase beta chain: trpB.

The pathway described above: Phenylalanine, tyrosine and tryptophan biosynthesis - Gardnerella swidsinskii
KEGG pathway gsw00400
Class: Metabolism > Amino acid metabolism
